Nucleotide Salvage Pathway in Kitasatospora aureofaciens DM 1
Subsystem of EMBL GEMs Kitasatospora aureofaciens DM 1, a genome-scale metabolic model of Kitasatospora aureofaciens DM 1. It holds 113 reactions and 72 genes.
The model file names no subsystems; reactions are grouped by the subsystem or pathway that their identifiers have in BiGG, VMH, KEGG or MetaCyc, so a group may be only a fragment of its pathway.

1. 2',3'-cyclic-nucleotide phosphodiesterase (UMP) (periplasm) (23PDE2pp), EC 3.1.4.16
   2',3'-Cyclic UMP + H2O => 3'-UMP + H+  (periplasm)
   Genes: IE236_RS05505 [WP_030551210_1]

2. 3'-nucleotidase (UMP) (periplasm) (3NTD2pp), EC 3.1.3.6
   3'-UMP + H2O => Phosphate + Uridine  (periplasm)
   Genes: IE236_RS05505 [WP_030551210_1]

3. 2',3'-cyclic-nucleotide phosphodiesterase (CMP) (periplasm) (23PDE4pp), EC 3.1.4.16
   2',3'-Cyclic CMP + H2O => 3'-cmp + H+  (periplasm)
   Genes: IE236_RS05505 [WP_030551210_1]

4. 3'-nucleotidase (CMP) (periplasm) (3NTD4pp), EC 3.1.3.6
   3'-cmp + H2O => Cytidine + Phosphate  (periplasm)
   Genes: IE236_RS05505 [WP_030551210_1]

5. 2',3'-cyclic-nucleotide phosphodiesterase (AMP) (periplasm) (23PDE7pp), EC 3.1.4.16
   2',3'-Cyclic AMP + H2O => 3'-AMP + H+  (periplasm)
   Genes: IE236_RS05505 [WP_030551210_1]

6. 3'-nucleotidase (AMP) (periplasm) (3NTD7pp), EC 3.1.3.6
   3'-AMP + H2O => Adenosine + Phosphate  (periplasm)
   Genes: IE236_RS05505 [WP_030551210_1]

7. 2',3'-cyclic-nucleotide phosphodiesterase (GMP) (periplasm) (23PDE9pp), EC 3.1.4.16
   2',3'-Cyclic GMP + H2O => 3'-GMP + H+  (periplasm)
   Genes: IE236_RS05505 [WP_030551210_1]

8. 3'-nucleotidase (GMP) (periplasm) (3NTD9pp), EC 3.1.3.6
   3'-GMP + H2O => Guanosine + Phosphate  (periplasm)
   Genes: IE236_RS05505 [WP_030551210_1]

9. Adenylate kinase (ADK1), EC 2.7.4.3
   AMP + ATP <=> 2 ADP  (cytosol)
   Genes: IE236_RS24955 [WP_030280796_1]

10. Adentylate kinase (GTP) (ADK3), EC 2.7.4.4
   AMP + GTP <=> ADP + GDP  (cytosol)
   Genes: IE236_RS24955 [WP_030280796_1]

11. Adenylate cyclase (ADNCYC), EC 4.6.1.1
   ATP => CAMP + Diphosphate  (cytosol)
   Genes: IE236_RS04625 [WP_030549972_1] or IE236_RS21875 [WP_030551649_1] or WP_078656625.1

12. 3',5'-cyclic-nucleotide phosphodiesterase (PDE1), EC 3.1.4.53
   CAMP + H2O => AMP + H+  (cytosol)
   Genes: IE236_RS31120 [WP_030288651_1]

13. Ap4A synthetase (AP4AS), EC 2.7.7
   2 ATP + H+ => P1,P4-Bis(5'-adenosyl) tetraphosphate + Diphosphate  (cytosol)
   Genes: WP_030284373.1

14. Ap4A hydrolase (AP4AH), EC 3.6.1.41
   P1,P4-Bis(5'-adenosyl) tetraphosphate + H2O => 2 ADP + 2 H+  (cytosol)
   Genes: IE236_RS00980 [WP_030279828_1]

15. ATP amine hydrolysis (spontaneous) (ATPHs), EC 3.5.4.18
   ATP + H+ + H2O => ITP + Ammonium  (cytosol)
   Genes: none (spontaneous)

16. Adentylate kinase (ITP) (ADK4)
   AMP + ITP <=> ADP + IDP  (cytosol)
   Genes: IE236_RS24955 [WP_030280796_1]

17. Nucleoside-triphosphatase (ITP) (NTP10), EC 3.6.1.5
   H2O + ITP => H+ + IDP + Phosphate  (cytosol)
   Genes: WP_043388342.1

18. Nucleoside triphosphate pyrophosphorylase (itp) (NTPP9), EC 3.6.1.8
   H2O + ITP => H+ + IMP + Diphosphate  (cytosol)
   Genes: rdgB [WP_030284104_1] or IE236_RS19825 [WP_030552294_1]

19. Cytosine deaminase (CSND), EC 3.5.4.1
   Cytosine + H+ + H2O => Ammonium + Uracil  (cytosol)
   Genes: IE236_RS24550 [WP_030290452_1] or tadA [WP_078866975_1]

20. Pyrimidine oxygenase (PYROX)
   H+ + Nicotinamide adenine dinucleotide - reduced + O2 + Uracil => Nicotinamide adenine dinucleotide + Ureidoacrylate peracid  (cytosol)
   Genes: ctcQ [WP_030282588_1] and IE236_RS29345 [WP_030284085_1]

21. Peroxyureidoacrylate hydrolase (URACPAH), EC 3.5.1.110
   H2O + Ureidoacrylate peracid => Carbamate + H+ + Peroxyaminoacrylate  (cytosol)
   Genes: IE236_RS16890 [WP_030289068_1]

22. Carbamate deaminase (CBMD), EC 4.2.1.104
   Carbamate + 2 H+ => CO2 + Ammonium  (cytosol)
   Genes: none (spontaneous)

23. Peroxyaminoacrylate reductase (POAACR)
   Nicotinamide adenine dinucleotide - reduced + Peroxyaminoacrylate => 3-Aminoacrylate + H2O + Nicotinamide adenine dinucleotide  (cytosol)
   Genes: IE236_RS30905 [WP_030288572_1]

24. 3-aminoacrylate hydrolase (3AMACHYD), EC 3.5.1.-
   3-Aminoacrylate + H+ + H2O => Malonate semialdehyde + Ammonium  (cytosol)
   Genes: IE236_RS12050 [WP_030554217_1]

25. Uracil phosphoribosyltransferase (UPPRT), EC 2.4.2.9
   5-Phospho-alpha-D-ribose 1-diphosphate + Uracil => Diphosphate + UMP  (cytosol)
   Genes: upp [WP_030278500_1] or pyrR [WP_030290260_1]

26. 5'-nucleotidase (UMP) (NTD2), EC 3.1.3.5
   H2O + UMP => Phosphate + Uridine  (cytosol)
   Genes: IE236_RS05505 [WP_030551210_1] or IE236_RS29935 [WP_094743045_1]

27. Uridine kinase  ATPUridine (URIK1), EC 2.7.1.48
   ATP + Uridine => ADP + H+ + UMP  (cytosol)
   Genes: IE236_RS24420 [WP_030287331_1] or IE236_RS30005 [WP_030289995_1]

28. UMP kinase (UMPK), EC 2.7.4.4
   ATP + UMP <=> ADP + UDP  (cytosol)
   Genes: cmk [WP_030290148_1] or pyrH [WP_030290413_1]

29. Uridine kinase (GTP:Uridine) (URIK2), EC 2.7.1.48
   GTP + Uridine => GDP + H+ + UMP  (cytosol)
   Genes: IE236_RS24420 [WP_030287331_1] or IE236_RS30005 [WP_030289995_1]

30. Cytidylate kinase (CMP) (CYTK1), EC 2.7.4.25
   ATP + CMP <=> ADP + CDP  (cytosol)
   Genes: cmk [WP_030290148_1]

31. Nucleoside-diphosphate kinase (ATP:CDP) (NDPK3), EC 2.7.4.6
   ATP + CDP <=> ADP + CTP  (cytosol)
   Genes: ndk [WP_030283775_1]

32. Nucleoside-triphosphatase (CTP) (NTP5), EC 3.6.1.5
   CTP + H2O => CDP + H+ + Phosphate  (cytosol)
   Genes: WP_043388342.1

33. Ribonucleoside-diphosphate reductase (CDP) (RNDR3), EC 1.17.4.1
   CDP + Reduced thioredoxin => DCDP + H2O + Oxidized thioredoxin  (cytosol)
   Genes: trxA [WP_030278258_1] or WP_030281408.1 or WP_084768109.1 or (IE236_RS15620 [WP_030282239_1] and IE236_RS15625 [WP_046386042_1])

34. Cytidylate kinase (dCMP) (CYTK2), EC 2.7.4.25
   ATP + DCMP <=> ADP + DCDP  (cytosol)
   Genes: cmk [WP_030290148_1]

35. Nucleoside-diphosphate kinase (ATP:dCDP) (NDPK7), EC 2.7.4.6
   ATP + DCDP <=> ADP + DCTP  (cytosol)
   Genes: ndk [WP_030283775_1]

36. DCTP deaminase (DCTPD), EC 3.5.4.13
   DCTP + H+ + H2O => DUTP + Ammonium  (cytosol)
   Genes: dcd [WP_030278387_1]

37. DUTP diphosphatase (DUTPDP), EC 3.6.1.23
   DUTP + H2O => DUMP + H+ + Diphosphate  (cytosol)
   Genes: dut [WP_030285485_1]

38. 5'-nucleotidase (dUMP) (NTD1), EC 3.1.3.89
   DUMP + H2O => Deoxyuridine + Phosphate  (cytosol)
   Genes: IE236_RS05505 [WP_030551210_1] or IE236_RS29935 [WP_094743045_1]

39. Deoxyuridine kinase (ATP:Deoxyuridine) (DURIK1), EC 2.7.1.21
   ATP + Deoxyuridine => ADP + DUMP + H+  (cytosol)
   Genes: IE236_RS27635 [WP_030285451_1]

40. Nucleoside-diphosphate kinase (ATP:dUDP) (NDPK6), EC 2.7.4.6
   ATP + DUDP <=> ADP + DUTP  (cytosol)
   Genes: ndk [WP_030283775_1]

41. Nucleoside triphosphate pyrophosphorylase (dctp) (NTPP3), EC 3.6.1.65
   DCTP + H2O => DCMP + H+ + Diphosphate  (cytosol)
   Genes: IE236_RS19825 [WP_030552294_1] or IE236_RS27140 [WP_030555778_1] or IE236_RS01125 [WP_037828443_1] or IE236_RS27135 [WP_050366242_1]

42. 5'-nucleotidase (dCMP) (NTD3), EC 3.1.3.89
   DCMP + H2O => Deoxycytidine + Phosphate  (cytosol)
   Genes: IE236_RS05505 [WP_030551210_1]

43. Deoxycytidine deaminase (DCYTD), EC 3.5.4.5
   Deoxycytidine + H+ + H2O => Deoxyuridine + Ammonium  (cytosol)

44. Nucleoside triphosphate pyrophosphorylase (ctp) (NTPP4), EC 3.6.1.8
   CTP + H2O => CMP + H+ + Diphosphate  (cytosol)
   Genes: IE236_RS19825 [WP_030552294_1] or IE236_RS27140 [WP_030555778_1] or IE236_RS01125 [WP_037828443_1] or IE236_RS27135 [WP_050366242_1]

45. Diguanylate cyclase (DGUNC)
   2 GTP => 2 Diphosphate + Cyclic diguanosine monophosphate  (cytosol)
   Genes: IE236_RS18405 [WP_030289005_1] or WP_043388014.1 or WP_046386474.1 or IE236_RS38595 [WP_050366434_1] or WP_078867444.1 or WP_078938727.1 or WP_084768149.1

46. GTP diphosphohydrolase (GTPH1), EC 3.6.1.5
   GTP + 2 H2O => GMP + 2 H+ + 2 Phosphate  (cytosol)
   Genes: WP_037830179.1

47. Guanylate kinase (GMP:ATP) (GK1), EC 2.7.4.8
   ATP + GMP <=> ADP + GDP  (cytosol)
   Genes: IE236_RS22240 [WP_030289330_1] or gmk [WP_030290272_1]

48. 5'-nucleotidase (GMP) (NTD9), EC 3.1.3.5
   GMP + H2O => Guanosine + Phosphate  (cytosol)
   Genes: IE236_RS05505 [WP_030551210_1]

49. Purine-nucleoside phosphorylase (Guanosine) (PUNP3), EC 2.4.2.15
   Guanosine + Phosphate <=> Guanine + Alpha-D-Ribose 1-phosphate  (cytosol)
   Genes: WP_094742943.1

50. Guanine deaminase (GUAD), EC 3.5.4.3
   Guanine + H+ + H2O => Ammonium + Xanthine  (cytosol)
   Genes: IE236_RS05265 [WP_030550053_1]

51. Purine-nucleoside phosphorylase (Xanthosine) (PUNP7), EC 2.4.2.1
   Phosphate + Xanthosine <=> Alpha-D-Ribose 1-phosphate + Xanthine  (cytosol)
   Genes: WP_094742943.1

52. Purine-nucleoside phosphorylase (Adenosine) (PUNP1), EC 2.4.2.1
   Adenosine + Phosphate <=> Adenine + Alpha-D-Ribose 1-phosphate  (cytosol)
   Genes: WP_094742943.1

53. Adenine phosphoribosyltransferase (ADPT), EC 2.4.2.8
   Adenine + 5-Phospho-alpha-D-ribose 1-diphosphate => AMP + Diphosphate  (cytosol)
   Genes: IE236_RS24080 [WP_030286360_1] or IE236_RS00640 [WP_046386169_1]

54. Purine-nucleoside phosphorylase (Deoxyadenosine) (PUNP2), EC 2.4.2.1
   Deoxyadenosine + Phosphate <=> 2-Deoxy-D-ribose 1-phosphate + Adenine  (cytosol)
   Genes: WP_094742943.1

55. Purine-nucleoside phosphorylase (Deoxyguanosine) (PUNP4), EC 2.4.2.4
   Deoxyguanosine + Phosphate <=> 2-Deoxy-D-ribose 1-phosphate + Guanine  (cytosol)
   Genes: WP_094742943.1

56. Purine-nucleoside phosphorylase (Deoxyinosine) (PUNP6), EC 2.4.2.4
   Deoxyinosine + Phosphate <=> 2-Deoxy-D-ribose 1-phosphate + Hypoxanthine  (cytosol)
   Genes: WP_094742943.1

57. Thymidine phosphorylase (TMDPP), EC 2.4.2.4
   Phosphate + Thymidine <=> 2-Deoxy-D-ribose 1-phosphate + Thymine  (cytosol)
   Genes: IE236_RS25425 [WP_030280968_1]

58. Hypoxanthine dehydrogenase (HXAND), EC 1.17.1.4
   H2O + Hypoxanthine + Nicotinamide adenine dinucleotide => H+ + Nicotinamide adenine dinucleotide - reduced + Xanthine  (cytosol)
   Genes: IE236_RS13885 [WP_030552181_1] or pucD [WP_043388449_1] or (IE236_RS13905 [WP_030282937_1] and IE236_RS13900 [WP_030552177_1] and IE236_RS31790 [WP_030556148_1])

59. Xanthine dehydrogenase (XAND), EC 1.17.1.4
   H2O + Nicotinamide adenine dinucleotide + Xanthine => H+ + Nicotinamide adenine dinucleotide - reduced + Urate  (cytosol)
   Genes: IE236_RS13885 [WP_030552181_1] or pucD [WP_043388449_1] or (IE236_RS13905 [WP_030282937_1] and IE236_RS13900 [WP_030552177_1] and IE236_RS31790 [WP_030556148_1])

60. Xanthine phosphoribosyltransferase (XPPT), EC 2.4.2.8
   5-Phospho-alpha-D-ribose 1-diphosphate + Xanthine => Diphosphate + Xanthosine 5'-phosphate  (cytosol)
   Genes: IE236_RS27105 [WP_030555770_1]

61. 5'-nucleotidase (XMP) (NTD10), EC 3.1.3.5
   H2O + Xanthosine 5'-phosphate => Phosphate + Xanthosine  (cytosol)
   Genes: IE236_RS05505 [WP_030551210_1]

62. Hypoxanthine phosphoribosyltransferase (Hypoxanthine) (HXPRT), EC 2.4.2.8
   Hypoxanthine + 5-Phospho-alpha-D-ribose 1-diphosphate => IMP + Diphosphate  (cytosol)
   Genes: IE236_RS27105 [WP_030555770_1] or WP_084768151.1

63. Purine-nucleoside phosphorylase (Inosine) (PUNP5), EC 2.4.2.15
   Inosine + Phosphate <=> Hypoxanthine + Alpha-D-Ribose 1-phosphate  (cytosol)
   Genes: WP_094742943.1

64. Guanine phosphoribosyltransferase (GUAPRT), EC 2.4.2.8
   Guanine + 5-Phospho-alpha-D-ribose 1-diphosphate => GMP + Diphosphate  (cytosol)
   Genes: IE236_RS24080 [WP_030286360_1] or IE236_RS27105 [WP_030555770_1] or IE236_RS00640 [WP_046386169_1]

65. GTP amine hydrolysis (spontaneous) (GTPHs)
   GTP + H+ + H2O => Ammonium + XTP  (cytosol)
   Genes: none (spontaneous)

66. Nucleoside triphosphate pyrophosphorylase (xtp) (NTPP11), EC 3.6.1.66
   H2O + XTP => H+ + Diphosphate + Xanthosine 5'-phosphate  (cytosol)
   Genes: rdgB [WP_030284104_1]

67. Guanylate cyclase (GUACYC), EC 4.6.1.2
   GTP => 3',5'-Cyclic GMP + Diphosphate  (cytosol)
   Genes: IE236_RS04625 [WP_030549972_1] or IE236_RS21875 [WP_030551649_1]

68. 3',5'-cyclic-nucleotide phosphodiesterase (PDE4), EC 3.1.4.35
   3',5'-Cyclic GMP + H2O => GMP + H+  (cytosol)
   Genes: IE236_RS31120 [WP_030288651_1]

69. Linear diguanylate phosphodiesterase (LDGUNPD)
   H2O + 5-Phosphoguanylyl(3->5)guanosine => 2 GMP + H+  (cytosol)

70. Nucleoside-diphosphate kinase (ATP:GDP) (NDPK1), EC 2.7.4.6
   ATP + GDP <=> ADP + GTP  (cytosol)
   Genes: ndk [WP_030283775_1]

71. Nucleoside-diphosphate kinase (ATP:UDP) (NDPK2), EC 2.7.4.6
   ATP + UDP <=> ADP + UTP  (cytosol)
   Genes: ndk [WP_030283775_1]

72. Nucleoside triphosphate pyrophosphorylase (utp) (NTPP8), EC 3.6.1.8
   H2O + UTP => H+ + Diphosphate + UMP  (cytosol)
   Genes: IE236_RS19825 [WP_030552294_1]

73. Nicotinate-nucleotide adenylyltransferase (NNATr), EC 2.7.7.18
   ATP + H+ + Nicotinate D-ribonucleotide <=> Deamino-NAD+ + Diphosphate  (cytosol)
   Genes: nadD [WP_030283845_1]

74. 5'-nucleotidase (XMP) (NTD10pp), EC 3.1.3.5
   H2O + Xanthosine 5'-phosphate => Phosphate + Xanthosine  (periplasm)
   Genes: WP_084768155.1

75. 5'-nucleotidase (IMP) (NTD11pp), EC 3.1.3.5
   H2O + IMP => Inosine + Phosphate  (periplasm)
   Genes: WP_084768155.1

76. 5'-nucleotidase (UMP) (NTD2pp), EC 3.1.3.5
   H2O + UMP => Phosphate + Uridine  (periplasm)
   Genes: WP_084768155.1

77. 5'-nucleotidase (dCMP) (NTD3pp), EC 3.1.3.89
   DCMP + H2O => Deoxycytidine + Phosphate  (periplasm)
   Genes: WP_084768155.1

78. 5'-nucleotidase (CMP) (NTD4), EC 3.1.3.91
   CMP + H2O => Cytidine + Phosphate  (cytosol)
   Genes: IE236_RS05505 [WP_030551210_1]

79. Cytidine deaminase (CYTD), EC 3.5.4.5
   Cytidine + H+ + H2O => Ammonium + Uridine  (cytosol)
   Genes: IE236_RS25420 [WP_030280967_1]

80. ATP:cytidine 5'-phosphotransferase (CYTDK1), EC 2.7.1.48
   ATP + Cytidine => ADP + CMP + H+  (cytosol)
   Genes: IE236_RS24420 [WP_030287331_1] or IE236_RS30005 [WP_030289995_1]

81. Cytidine kinase (GTP) (CYTDK2), EC 2.7.1.48
   Cytidine + GTP => CMP + GDP + H+  (cytosol)
   Genes: IE236_RS24420 [WP_030287331_1] or IE236_RS30005 [WP_030289995_1]

82. 5'-nucleotidase (CMP) (NTD4pp), EC 3.1.3.91
   CMP + H2O => Cytidine + Phosphate  (periplasm)
   Genes: WP_084768155.1

83. 5'-nucleotidase (dTMP) (NTD5pp), EC 3.1.3.89
   DTMP + H2O => Phosphate + Thymidine  (periplasm)
   Genes: WP_084768155.1

84. 5'-nucleotidase (dAMP) (NTD6pp), EC 3.1.3.89
   DAMP + H2O => Deoxyadenosine + Phosphate  (periplasm)
   Genes: WP_084768155.1

85. 5'-nucleotidase (AMP) (NTD7), EC 3.1.3.5
   AMP + H2O => Adenosine + Phosphate  (cytosol)
   Genes: IE236_RS05505 [WP_030551210_1]

86. Adenosine deaminase (ADA), EC 3.5.4.4
   Adenosine + H+ + H2O => Inosine + Ammonium  (cytosol)
   Genes: IE236_RS24595 [WP_030290446_1] or IE236_RS25445 [WP_030553160_1] or WP_046386343.1

87. Adenosine kinase (ADNK1), EC 2.7.1.74
   Adenosine + ATP => ADP + AMP + H+  (cytosol)
   Genes: IE236_RS24955 [WP_030280796_1] or IE236_RS04825 [WP_030282754_1]

88. 5'-nucleotidase (AMP) (NTD7pp), EC 3.1.3.5
   AMP + H2O => Adenosine + Phosphate  (periplasm)
   Genes: WP_084768155.1

89. 5'-nucleotidase (dGMP) (NTD8pp), EC 3.1.3.89
   DGMP + H2O => Deoxyguanosine + Phosphate  (periplasm)
   Genes: WP_084768155.1

90. 5'-nucleotidase (GMP) (NTD9pp), EC 3.1.3.5
   GMP + H2O => Guanosine + Phosphate  (periplasm)
   Genes: WP_084768155.1

91. Nucleoside-triphosphatase (GTP) (NTP3), EC 3.6.5.6
   GTP + H2O => GDP + H+ + Phosphate  (cytosol)
   Genes: WP_043388342.1

92. Nucleoside triphosphate pyrophosphorylase (gtp) (NTPP2), EC 3.6.1.8
   GTP + H2O => GMP + H+ + Diphosphate  (cytosol)
   Genes: IE236_RS29980 [WP_030290003_1] or IE236_RS19825 [WP_030552294_1] or WP_078867556.1

93. Nucleoside triphosphate pyrophosphorylase (atp) (NTPP6), EC 3.6.1.8
   ATP + H2O => AMP + H+ + Diphosphate  (cytosol)
   Genes: IE236_RS19825 [WP_030552294_1]

94. Nucleoside triphosphate tripolyhydrolase (NTPTP2)
   GTP + H2O => Guanosine + Inorganic triphosphate  (cytosol)
   Genes: IE236_RS03610 [WP_030553445_1]

95. Ribonucleoside-diphosphate reductase (ADP) (RNDR1), EC 1.17.4.1
   ADP + Reduced thioredoxin => DADP + H2O + Oxidized thioredoxin  (cytosol)
   Genes: trxA [WP_030278258_1] or WP_030281408.1 or WP_084768109.1 or (IE236_RS15620 [WP_030282239_1] and IE236_RS15625 [WP_046386042_1])

96. Deoxyadenylate kinase (DADK), EC 2.7.4.3
   ATP + DAMP <=> ADP + DADP  (cytosol)
   Genes: IE236_RS08025 [WP_030278265_1] or IE236_RS24955 [WP_030280796_1]

97. Nucleoside-diphosphate kinase (ATP:dADP) (NDPK8), EC 2.7.4.6
   ATP + DADP <=> ADP + DATP  (cytosol)
   Genes: ndk [WP_030283775_1]

98. Nucleoside triphosphate pyrophosphorylase (datp) (NTPP5), EC 3.6.1.19
   DATP + H2O => DAMP + H+ + Diphosphate  (cytosol)
   Genes: IE236_RS19825 [WP_030552294_1] or WP_078939076.1

99. 5'-nucleotidase (dAMP) (NTD6), EC 3.1.3.89
   DAMP + H2O => Deoxyadenosine + Phosphate  (cytosol)
   Genes: IE236_RS05505 [WP_030551210_1]

100. Deoxyadenosine deaminase (DADA), EC 3.5.4.4
   Deoxyadenosine + H+ + H2O => Deoxyinosine + Ammonium  (cytosol)
   Genes: IE236_RS24595 [WP_030290446_1] or WP_046386343.1

101. Ribonucleoside-diphosphate reductase (GDP) (RNDR2), EC 1.17.4.1
   GDP + Reduced thioredoxin => DGDP + H2O + Oxidized thioredoxin  (cytosol)
   Genes: trxA [WP_030278258_1] or WP_030281408.1 or WP_084768109.1 or (IE236_RS15620 [WP_030282239_1] and IE236_RS15625 [WP_046386042_1])

102. Deoxyguanylate kinase (dGMP:ATP) (DGK1), EC 2.7.4.8
   ATP + DGMP <=> ADP + DGDP  (cytosol)
   Genes: IE236_RS22240 [WP_030289330_1] or gmk [WP_030290272_1]

103. Nucleoside-diphosphate kinase (ATP:dGDP) (NDPK5), EC 2.7.4.6
   ATP + DGDP <=> ADP + DGTP  (cytosol)
   Genes: ndk [WP_030283775_1]

104. Nucleoside triphosphate pyrophosphorylase (dgtp) (NTPP1), EC 3.6.1.19
   DGTP + H2O => DGMP + H+ + Diphosphate  (cytosol)
   Genes: IE236_RS29980 [WP_030290003_1] or IE236_RS19825 [WP_030552294_1] or WP_078867556.1

105. 5'-nucleotidase (dGMP) (NTD8), EC 3.1.3.89
   DGMP + H2O => Deoxyguanosine + Phosphate  (cytosol)
   Genes: IE236_RS05505 [WP_030551210_1]

106. Nucleoside triphosphate tripolyhydrolase (NTPTP1), EC 3.1.5.1
   DGTP + H2O => Deoxyguanosine + Inorganic triphosphate  (cytosol)
   Genes: IE236_RS03610 [WP_030553445_1]

107. Ribonucleoside-diphosphate reductase (UDP) (RNDR4), EC 1.17.4.1
   Reduced thioredoxin + UDP => DUDP + H2O + Oxidized thioredoxin  (cytosol)
   Genes: trxA [WP_030278258_1] or WP_030281408.1 or WP_084768109.1 or (IE236_RS15620 [WP_030282239_1] and IE236_RS15625 [WP_046386042_1])

108. Ribonucleoside-triphosphate reductase (GTP) (flavodoxin) (RNTR2c)
   GTP + Flavodoxin (reduced) - obsolete => DGTP + H2O + Flavodoxin (oxidized) - obsolete  (cytosol)

109. DTMP kinase (DTMPK), EC 2.7.4.9
   ATP + DTMP <=> ADP + DTDP  (cytosol)
   Genes: tmk [WP_063737816_1]

110. Nucleoside-diphosphate kinase (ATP:dTDP) (NDPK4), EC 2.7.4.6
   ATP + DTDP <=> ADP + DTTP  (cytosol)
   Genes: ndk [WP_030283775_1]

111. Nucleoside triphosphate pyrophosphorylase (dttp) (NTPP7), EC 3.6.1.19
   DTTP + H2O => DTMP + H+ + Diphosphate  (cytosol)
   Genes: IE236_RS19825 [WP_030552294_1]

112. 5'-nucleotidase (dTMP) (NTD5), EC 3.1.3.89
   DTMP + H2O => Phosphate + Thymidine  (cytosol)
   Genes: IE236_RS05505 [WP_030551210_1] or IE236_RS29935 [WP_094743045_1]

113. Thymidine kinase (ATP:thymidine) (TMDK1), EC 2.7.1.21
   ATP + Thymidine => ADP + DTMP + H+  (cytosol)
   Genes: IE236_RS27635 [WP_030285451_1]